Target: Slc25a15
Organism: Rattus norvegicus (translated from human by orthology)
Evidence: text mining, prediction, high-throughput screens or automatic expansion of pathway diagrams; not curated as such by hand
Identifier: A0A0G2K309
Protein name: Mitochondrial ornithine transporter 1

Text-mined or predicted regulation:
1. Transcription factors without a cited paper, each regulates transcription of Slc25a15: A0A8I5ZMQ8, E2f4, Ets1, Fos, Foxa1, Hnf4a, Tfap2c [PAZAR, DoRothEA confidence D]; Esr2 [ReMap, DoRothEA confidence D]